Taurine and hypotaurine metabolism - Agrobacterium salinitolerans
KEGG pathway asal00430
Organism: Agrobacterium salinitolerans (Prokaryotes > Bacteria > Alphaproteobacteria > Agrobacterium)
Genes are placed on KEGG's reference pathway by orthology. The organism may not use every step.
Only part of this genome's gene assignments is listed here.
Class: Metabolism > Metabolism of other amino acids

Reactions
- L-Glutamate => 2-Oxoglutarate. L-Glutamate + NAD+ + H2O <=> 2-Oxoglutarate + Ammonia + NADH + H+ (R00243, EC 1.4.1.2). Catalysed by glutamate dehydrogenase: CFBP5507_12620.
- Taurine => 5-L-Glutamyl-taurine. (5-L-Glutamyl)-peptide + Taurine <=> Peptide + 5-L-Glutamyl-taurine (R01687, EC 2.3.2.2). Catalysed by gamma-glutamyltranspeptidase / glutathione hydrolase: ggt (CFBP5507_19625).
